One subsystem of EMBL GEMs Spiroplasma diminutum CUAS 1, a genome-scale metabolic model of Spiroplasma diminutum CUAS 1: 6 reactions.
The model file names no subsystems; reactions are grouped by the subsystem or pathway that their identifiers have in BiGG, VMH, KEGG or MetaCyc, so a group may be only a fragment of its pathway.

- Dodecanoyl-ACP (n-C12:0ACP) + 3 H+ + Malonyl-[acyl-carrier protein] + 2 Nicotinamide adenine dinucleotide phosphate - reduced → Acyl carrier protein + CO2 + H2O + Myristoyl-ACP (n-C14:0ACP) + 2 Nicotinamide adenine dinucleotide phosphate in the cytosol. Fatty acid biosynthesis (n-C14:0), no gene assigned.
- 3 H+ + Malonyl-[acyl-carrier protein] + Myristoyl-ACP (n-C14:0ACP) + 2 Nicotinamide adenine dinucleotide phosphate - reduced → Acyl carrier protein + CO2 + H2O + 2 Nicotinamide adenine dinucleotide phosphate + Palmitoyl-ACP (n-C16:0ACP) in the cytosol. Fatty acid biosynthesis (n-C16:0), no gene assigned.
- 3 H+ + Malonyl-[acyl-carrier protein] + 2 Nicotinamide adenine dinucleotide phosphate - reduced + Palmitoyl-ACP (n-C16:0ACP) → Acyl carrier protein + CO2 + H2O + 2 Nicotinamide adenine dinucleotide phosphate + Octadecanoyl-ACP (n-C18:0ACP) in the cytosol. Fatty acid biosynthesis (n-C18:0), no gene assigned.
- 3 H+ + Malonyl-[acyl-carrier protein] + 2 Nicotinamide adenine dinucleotide phosphate - reduced + Octadecanoyl-ACP (n-C18:0ACP) → Acyl carrier protein + CO2 + H2O + 2 Nicotinamide adenine dinucleotide phosphate + Eicosanoyl-ACP (n-C20:0) in the cytosol. Fatty acid biosynthesis (n-C20:0), no gene assigned.
- 2 H+ + Malonyl-[acyl-carrier protein] + Nicotinamide adenine dinucleotide phosphate - reduced + Palmitoyl-ACP (n-C16:0ACP) → Acyl carrier protein + CO2 + H2O + Nicotinamide adenine dinucleotide phosphate + Cis-octadec-11-enoyl-[acyl-carrier protein] (n-C18:1) in the cytosol. Fatty acid biosynthesis (n-C18:1), no gene assigned.
- 2 H+ + Malonyl-[acyl-carrier protein] + Myristoyl-ACP (n-C14:0ACP) + Nicotinamide adenine dinucleotide phosphate - reduced → Acyl carrier protein + CO2 + H2O + Cis-hexadec-9-enoyl-[acyl-carrier protein] (n-C16:1) + Nicotinamide adenine dinucleotide phosphate in the cytosol. Fatty acid biosynthesis (n-C16:1), no gene assigned.

Subsystem: Fatty acid synthesis